Cellular respiration > oxidative phosphorylation > NADH dehydrogenase complex > module Q (electron output)
Helianthus annuus, MapMan bin assignment (PLAZA 5.0)

Identifier: 2.4.1.2
Parent bin: Cellular respiration > oxidative phosphorylation > NADH dehydrogenase complex
Child terms with annotated genes: Cellular respiration > oxidative phosphorylation > NADH dehydrogenase complex > module Q (electron output) > component NQO5 (4); Cellular respiration > oxidative phosphorylation > NADH dehydrogenase complex > module Q (electron output) > component NQO6/PSST (2); Cellular respiration > oxidative phosphorylation > NADH dehydrogenase complex > module Q (electron output) > component NQO9/TYKY (3)

Cellular respiration > oxidative phosphorylation > NADH dehydrogenase complex > module Q (electron output) > component NQO5 (4):
- HanXRQMTg0579651
- HanXRQChr00c0055g0571471
- HanXRQChr02g0035261
- HanXRQChr12g0358671

Cellular respiration > oxidative phosphorylation > NADH dehydrogenase complex > module Q (electron output) > component NQO6/PSST (2):
- HanXRQChr03g0079051
- HanXRQChr13g0410711

Cellular respiration > oxidative phosphorylation > NADH dehydrogenase complex > module Q (electron output) > component NQO9/TYKY (3):
HanXRQChr05g0152721, HanXRQChr15g0486481, HanXRQChr16g0505671
